Type I polyketide structures - Streptomyces atratus
KEGG pathway sata01052
Organism: Streptomyces atratus (Prokaryotes > Bacteria > Actinomycetota > Streptomyces)
Projected from a reference pathway through KEGG orthologs, so not all of it need apply to this organism.
Only part of this genome's gene assignments is listed here.
Class: Metabolism > Metabolism of terpenoids and polyketides

[Genes]
C5746_38290: pimaricinolide synthase PimS1 [K19203]
